# SNARE interactions in vesicular transport - Rhinichthys klamathensis goyatoka (western speckled dace)
KEGG pathway rkg04130
Organism: Rhinichthys klamathensis goyatoka (western speckled dace) (Eukaryotes > Animals > Fishes > Cypriniformes)
Genes are placed on KEGG's reference pathway by orthology. The organism may not use every step.
Class: Genetic Information Processing > Folding, sorting and degradation

[Interactions and regulation (reference wiring, genes placed by orthology)]
vamp1b group (vamp1b, vamp1a, vamp2, vamp3) activates the complex of snap23.1/130076927 [SNAP23] + stx1a group (stx1a, stx3a, stx3b, stx1b, stx2b, stx4).
vamp4 activates the complex of snap23.1/130076927 [SNAP23] + stx1a group.
vamp4 activates the complex of stx16 + stx6 + vti1a.
ykt6 activates the complex of vti1a + stx8 + stx7l.
bet1l/bet1 activates the complex of sec22bb/sec22ba + gosr2 + stx5a.
sec22bb/sec22ba activates the complex of bnip1b + use1 + stx18.

[Genes]
stx1a (130097744): syntaxin 1A [K04560]
stx3a (130076282): syntaxin 1B/2/3 [K08486]
stx3b (130084785): syntaxin 1B/2/3 [K08486]
stx1b (130090436): syntaxin 1B/2/3 [K08486]
stx2b (130102050): syntaxin 1B/2/3 [K08486]
stx19 (130086081): syntaxin 11 [K08487]
stx11a (130088983): syntaxin 11 [K08487]
stx11b.2 (130091733): syntaxin 11 [K08487]
stx11b.1 (130091734): syntaxin 11 [K08487]
stx7l (130103203): syntaxin 7 [K08488]
stx16 (130104101): syntaxin 16 [K08489]
stx5a (130084741): syntaxin 5 [K08490]
stx17 (130084222): syntaxin 17 [K08491]
stx18 (130073421): syntaxin 18 [K08492]
vti1a (130102775): vesicle transport through interaction with t-SNAREs 1 [K08493]
gosr1 (130096782): Golgi SNAP receptor complex member 1 [K08495]
gosr2 (130076079): Golgi SNAP receptor complex member 2 [K08496]
bnip1b (130101954): protein transport protein SEC20 [K08497]
stx6 (130089277): syntaxin 6 [K08498]
stx8 (130081229): syntaxin 8 [K08501]
bet1l (130073663): blocked early in transport 1 [K08504]
bet1 (130084327): blocked early in transport 1 [K08504]
use1 (130105745): unconventional SNARE in the endoplasmic reticulum protein 1 [K08507]
snap23.1 (130076925): synaptosomal-associated protein 23 [K08508]
130076927: synaptosomal-associated protein 23 [K08508]
vamp1b (130070483): vesicle-associated membrane protein 1 [K08510]
si:ch73-234b20.5 (130071179): vesicle-associated membrane protein 8 [K08512]
vamp8 (130089839): vesicle-associated membrane protein 8 [K08512]
vamp4 (130096116): vesicle-associated membrane protein 4 [K08513]
vamp5 (130089838): vesicle-associated membrane protein 5 [K08514]
vamp7 (130070705): vesicle-associated membrane protein 7 [K08515]
ykt6 (130075895): synaptobrevin homolog YKT6 [K08516]
sec22bb (130086161): vesicle transport protein SEC22 [K08517]
sec22ba (130096731): vesicle transport protein SEC22 [K08517]
stx4 (130088632): syntaxin 4 [K13502]
vamp1a (130070829): vesicle-associated membrane protein 2 [K13504]
vamp2 (130082901): vesicle-associated membrane protein 2 [K13504]
vamp3 (130088518): vesicle-associated membrane protein 3 [K13505]
